2341080.3 (emmamglass/ProbioticsAndWomensHealth): Carbon fixation pathways in prokaryotes
Organism: Mycobacterium pseudokansasii
4 reactions and 7 genes.
The model file names no subsystems; reactions are grouped by the subsystem or pathway that their identifiers have in BiGG, VMH, KEGG or MetaCyc, so a group may be only a fragment of its pathway.
Gene identifiers with a prefix, such as sur:STAUR_8160, appear to be sequence matches in KEGG and can belong to other species.

1. Propanoyl-Coa:Nadp+ 2-Oxidoreductase, Nucleus, EC 1.3.1.-, 1.3.1.84
   NADP + Propionyl-CoA <-> NADPH + H+ + Acrylyl-CoA  (cytosol)
   Genes: sur:STAUR_8160 or cfus:CYFUS_007357 or msd:MYSTI_03692 or mkn:MKAN_22290

2. Succinyl-Coa:Malate Coa-Transferase, EC 2.8.3.-, 2.8.3.22
   Succinyl-CoA + L-Malate <-> Malyl-CoA + Succinate  (cytosol)
   Genes: rca:Rcas_0910

3. Mesaconyl-Coa C1,C4-Coa-Mutase, EC 2.8.3.-, 5.4.1.3
   Mesaconyl-CoA <-> (E)-3-carboxybut-2-enoyl-CoA  (cytosol)
   Genes: mkn:MKAN_06110

4. (3S)-citramalyl-CoA hydro-lyase (mesaconyl-C4-CoA-forming), EC 4.2.1.153
   (E)-3-carboxybut-2-enoyl-CoA + H2O <-> L-Citramalyl-CoA  (cytosol)
   Genes: mva:Mvan_0531

Genes: sur:STAUR_8160, cfus:CYFUS_007357, msd:MYSTI_03692, mkn:MKAN_22290, rca:Rcas_0910, mva:Mvan_0531, mkn:MKAN_06110